# Biotin metabolism - Aequorivita ciconiae
KEGG pathway aev00780
Organism: Aequorivita ciconiae (Prokaryotes > Bacteria > Bacteroidota > Aequorivita)
Projected from a reference pathway through KEGG orthologs, so not all of it need apply to this organism.
Class: Metabolism > Metabolism of cofactors and vitamins

Pimeloyl-ACP biosynthesis, BioC-BioH pathway, malonyl-ACP => pimeloyl-ACP (module M00572, partly present)
(1) Malonyl-[acyl-carrier protein] => Malonyl-[acp] methyl ester. Reaction R09543. No gene is listed for this step.
(2) Malonyl-[acp] methyl ester => 3-Ketoglutaryl-[acp] methyl ester. Malonyl-[acp] methyl ester + Malonyl-[acyl-carrier protein] <=> 3-Ketoglutaryl-[acp] methyl ester + CO2 + Acyl-carrier protein (R10115, EC 2.3.1.179). Catalysed by 3-oxoacyl-[acyl-carrier-protein] synthase II: fabF (EI546_12145).
(3) 3-Ketoglutaryl-[acp] methyl ester => 3-Hydroxyglutaryl-[acp] methyl ester. 3-Ketoglutaryl-[acp] methyl ester + NADPH + H+ <=> 3-Hydroxyglutaryl-[acp] methyl ester + NADP+ (R10116, EC 1.1.1.100). Catalysed by 3-oxoacyl-[acyl-carrier protein] reductase: fabG (EI546_02225), EI546_04650.
(4) 3-Hydroxyglutaryl-[acp] methyl ester => Enoylglutaryl-[acp] methyl ester. Reaction R10117. No gene is listed for this step.
(5) Enoylglutaryl-[acp] methyl ester => Glutaryl-[acp] methyl ester. Enoylglutaryl-[acp] methyl ester + NADPH + H+ <=> Glutaryl-[acp] methyl ester + NADP+ (R10118, EC 1.3.1.10). Catalysed by enoyl-[acyl-carrier protein] reductase I: EI546_02405.
(6) Glutaryl-[acp] methyl ester => 3-Ketopimeloyl-[acp] methyl ester. Glutaryl-[acp] methyl ester + Malonyl-[acyl-carrier protein] <=> 3-Ketopimeloyl-[acp] methyl ester + CO2 + Acyl-carrier protein (R10119, EC 2.3.1.179). Catalysed by 3-oxoacyl-[acyl-carrier-protein] synthase II: fabF.
(7) 3-Ketopimeloyl-[acp] methyl ester => 3-Hydroxypimeloyl-[acp] methyl ester. 3-Ketopimeloyl-[acp] methyl ester + NADPH + H+ <=> 3-Hydroxypimeloyl-[acp] methyl ester + NADP+ (R10120, EC 1.1.1.100). Catalysed by 3-oxoacyl-[acyl-carrier protein] reductase: fabG, EI546_04650.
(8) 3-Hydroxypimeloyl-[acp] methyl ester => Enoylpimeloyl-[acp] methyl ester. Reaction R10121. No gene is listed for this step.
(9) Enoylpimeloyl-[acp] methyl ester => Pimeloyl-[acyl-carrier protein] methyl ester. Enoylpimeloyl-[acp] methyl ester + NADPH + H+ <=> Pimeloyl-[acyl-carrier protein] methyl ester + NADP+ (R10122, EC 1.3.1.10). Catalysed by enoyl-[acyl-carrier protein] reductase I: EI546_02405.
(10) Pimeloyl-[acyl-carrier protein] methyl ester => Pimeloyl-[acyl-carrier protein]. Reaction R09725. No gene is listed for this step.

Further reactions
Biotin => Biotinyl-5'-AMP. ATP + Biotin <=> Diphosphate + Biotinyl-5'-AMP (R01074, EC 6.3.4.15). Catalysed by BirA family transcriptional regulator, biotin operon repressor / biotin---[acetyl-CoA-carboxylase] ligase: EI546_00475.
Biotinyl-5'-AMP => Holo-[carboxylase]. Biotinyl-5'-AMP + Apo-[carboxylase] <=> AMP + Holo-[carboxylase] (R05145, EC 6.3.4.15). Catalysed by BirA family transcriptional regulator, biotin operon repressor / biotin---[acetyl-CoA-carboxylase] ligase: EI546_00475.
